Organism: Patagioenas fasciata monilis. Proteins placed by automatic annotation (unreviewed entries).

Other members. Genes: AV530_015726 (A0A1V4KIG8)

Pathway: steroid biosynthesis (lipid metabolism) in Patagioenas fasciata monilis.
